LPS lipid A biosynthesis in Spirosoma oryzae

Class: Bacterial outer membrane biogenesis. Proteins placed by automatic annotation (unreviewed entries).

Member: UDP-3-O-(3-hydroxymyristoyl)glucosamine N-acyltransferase (EC 2.3.1.191). Genes: lpxD (CLV58_1458, A0A2T0RMR1)
  a UDP-3-O-[(3R)-3-hydroxyacyl]-alpha-D-glucosamine + a (3R)-hydroxyacyl-[ACP] = a UDP-2-N,3-O-bis[(3R)-3-hydroxyacyl]-alpha-D-glucosamine + holo-[ACP] + H(+) [RHEA:53836]
